Pathway: Spliceosome - Nematostella vectensis (starlet sea anemone)
KEGG pathway nve03040
Organism: Nematostella vectensis (starlet sea anemone) (Eukaryotes > Animals > other Eumetazoa > Cnidarians)
Genes are placed on KEGG's reference pathway by orthology. The organism may not use every step.
Class: Genetic Information Processing > Transcription

After transcription, eukaryotic mRNA precursors contain protein-coding exons and noncoding introns. In the following splicing, introns are excised and exons are joined by a macromolecular complex, the spliceosome. The standard spliceosome is made up of five small nuclear ribonucleoproteins (snRNPs), U1, U2, U4, U5, and U6 snRNPs, and several spliceosome-associated proteins (SAPs). Spliceosomes are not a simple stable complex, but a dynamic family of particles that assemble on the mRNA precursor and help fold it into a conformation that allows transesterification to proceed. Various spliceosome forms (e.g. A-, B- and C-complexes) have been identified.

## Genes
116602272: U1 spliceosomal RNA [K14276]
116602273: U1 spliceosomal RNA [K14276]
116602274: U1 spliceosomal RNA [K14276]
116605083: U1 spliceosomal RNA [K14276]
116605694: U1 spliceosomal RNA [K14276]
116606223: U1 spliceosomal RNA [K14276]
116607099: U1 spliceosomal RNA [K14276]
116607100: U1 spliceosomal RNA [K14276]
116611825: U1 spliceosomal RNA [K14276]
116611861: U1 spliceosomal RNA [K14276]
116612426: U1 spliceosomal RNA [K14276]
116612468: U1 spliceosomal RNA [K14276]
116613825: U1 spliceosomal RNA [K14276]
116613826: U1 spliceosomal RNA [K14276]
116619831: U1 spliceosomal RNA [K14276]
116620101: U1 spliceosomal RNA [K14276]
116620103: U1 spliceosomal RNA [K14276]
116620105: U1 spliceosomal RNA [K14276]
116606219: U2 spliceosomal RNA [K14277]
116606220: U2 spliceosomal RNA [K14277]
116606221: U2 spliceosomal RNA [K14277]
116607101: U2 spliceosomal RNA [K14277]
116607102: U2 spliceosomal RNA [K14277]
116611865: U2 spliceosomal RNA [K14277]
116611867: U2 spliceosomal RNA [K14277]
116612475: U2 spliceosomal RNA [K14277]
116613823: U2 spliceosomal RNA [K14277]
116613827: U2 spliceosomal RNA [K14277]
116614134: U2 spliceosomal RNA [K14277]
116619828: U2 spliceosomal RNA [K14277]
116619832: U2 spliceosomal RNA [K14277]
116620109: U2 spliceosomal RNA [K14277]
116620112: U2 spliceosomal RNA [K14277]
116620115: U2 spliceosomal RNA [K14277]
116601612: U4 spliceosomal RNA [K14278]
116601614: U4 spliceosomal RNA [K14278]
116601617: U4 spliceosomal RNA [K14278]
116601647: U4 spliceosomal RNA [K14278]
116601648: U4 spliceosomal RNA [K14278]
116602336: U4 spliceosomal RNA [K14278]
116602608: U4 spliceosomal RNA [K14278]
116603153: U4 spliceosomal RNA [K14278]
116603157: U4 spliceosomal RNA [K14278]
116603160: U4 spliceosomal RNA [K14278]
116604087: U4 spliceosomal RNA [K14278]
116604091: U4 spliceosomal RNA [K14278]
116605221: U4 spliceosomal RNA [K14278]
116605222: U4 spliceosomal RNA [K14278]
116605223: U4 spliceosomal RNA [K14278]
116605224: U4 spliceosomal RNA [K14278]
116605225: U4 spliceosomal RNA [K14278]
116605242: U4 spliceosomal RNA [K14278]
116605243: U4 spliceosomal RNA [K14278]
116605245: U4 spliceosomal RNA [K14278]
116605246: U4 spliceosomal RNA [K14278]
116605248: U4 spliceosomal RNA [K14278]
116605249: U4 spliceosomal RNA [K14278]
116605673: U4 spliceosomal RNA [K14278]
116605674: U4 spliceosomal RNA [K14278]
116605675: U4 spliceosomal RNA [K14278]
116605676: U4 spliceosomal RNA [K14278]
116605677: U4 spliceosomal RNA [K14278]
116605678: U4 spliceosomal RNA [K14278]
116605679: U4 spliceosomal RNA [K14278]
116605680: U4 spliceosomal RNA [K14278]
116605682: U4 spliceosomal RNA [K14278]
116605683: U4 spliceosomal RNA [K14278]
116605684: U4 spliceosomal RNA [K14278]
116605685: U4 spliceosomal RNA [K14278]
116605686: U4 spliceosomal RNA [K14278]
116605687: U4 spliceosomal RNA [K14278]
116605688: U4 spliceosomal RNA [K14278]
116605689: U4 spliceosomal RNA [K14278]
116605690: U4 spliceosomal RNA [K14278]
116605691: U4 spliceosomal RNA [K14278]
116605803: U4 spliceosomal RNA [K14278]
116605828: U4 spliceosomal RNA [K14278]
116606172: U4 spliceosomal RNA [K14278]
116606173: U4 spliceosomal RNA [K14278]
116606174: U4 spliceosomal RNA [K14278]
116606175: U4 spliceosomal RNA [K14278]
116606176: U4 spliceosomal RNA [K14278]
116606177: U4 spliceosomal RNA [K14278]
116606178: U4 spliceosomal RNA [K14278]
116606179: U4 spliceosomal RNA [K14278]
116609479: U4 spliceosomal RNA [K14278]
116609480: U4 spliceosomal RNA [K14278]
116609603: U4 spliceosomal RNA [K14278]
116609605: U4 spliceosomal RNA [K14278]
116609606: U4 spliceosomal RNA [K14278]
116609607: U4 spliceosomal RNA [K14278]
116610610: U4 spliceosomal RNA [K14278]
116610749: U4 spliceosomal RNA [K14278]
116610750: U4 spliceosomal RNA [K14278]
116610751: U4 spliceosomal RNA [K14278]
116610752: U4 spliceosomal RNA [K14278]
116610753: U4 spliceosomal RNA [K14278]
116610754: U4 spliceosomal RNA [K14278]
116610755: U4 spliceosomal RNA [K14278]
116610756: U4 spliceosomal RNA [K14278]
116610757: U4 spliceosomal RNA [K14278]
116610758: U4 spliceosomal RNA [K14278]
116610760: U4 spliceosomal RNA [K14278]
116610761: U4 spliceosomal RNA [K14278]
116610763: U4 spliceosomal RNA [K14278]
116610764: U4 spliceosomal RNA [K14278]
116610765: U4 spliceosomal RNA [K14278]
116612137: U4 spliceosomal RNA [K14278]
116612253: U4 spliceosomal RNA [K14278]
116613068: U4 spliceosomal RNA [K14278]
116613073: U4 spliceosomal RNA [K14278]
116614537: U4 spliceosomal RNA [K14278]
116615320: U4 spliceosomal RNA [K14278]
116615321: U4 spliceosomal RNA [K14278]
116615322: U4 spliceosomal RNA [K14278]
116615323: U4 spliceosomal RNA [K14278]
116615325: U4 spliceosomal RNA [K14278]
116615326: U4 spliceosomal RNA [K14278]
116615327: U4 spliceosomal RNA [K14278]
116615328: U4 spliceosomal RNA [K14278]
116615329: U4 spliceosomal RNA [K14278]
116615330: U4 spliceosomal RNA [K14278]
116615331: U4 spliceosomal RNA [K14278]
116615332: U4 spliceosomal RNA [K14278]
116615333: U4 spliceosomal RNA [K14278]
116615334: U4 spliceosomal RNA [K14278]
116615335: U4 spliceosomal RNA [K14278]
116615336: U4 spliceosomal RNA [K14278]
116615337: U4 spliceosomal RNA [K14278]
116615338: U4 spliceosomal RNA [K14278]
116615339: U4 spliceosomal RNA [K14278]
116615340: U4 spliceosomal RNA [K14278]
116615341: U4 spliceosomal RNA [K14278]
116615342: U4 spliceosomal RNA [K14278]
116615343: U4 spliceosomal RNA [K14278]
116615344: U4 spliceosomal RNA [K14278]
116615346: U4 spliceosomal RNA [K14278]
116615347: U4 spliceosomal RNA [K14278]
116615348: U4 spliceosomal RNA [K14278]
116616908: U4 spliceosomal RNA [K14278]
116616909: U4 spliceosomal RNA [K14278]
116617099: U4 spliceosomal RNA [K14278]
116617389: U4 spliceosomal RNA [K14278]
116618015: U4 spliceosomal RNA [K14278]
116601931: U5 spliceosomal RNA [K14279]
116602007: U5 spliceosomal RNA [K14279]
116602036: U5 spliceosomal RNA [K14279]
116602054: U5 spliceosomal RNA [K14279]
116603044: U5 spliceosomal RNA [K14279]
116603046: U5 spliceosomal RNA [K14279]
116603047: U5 spliceosomal RNA [K14279]
116603048: U5 spliceosomal RNA [K14279]
116603050: U5 spliceosomal RNA [K14279]
116603053: U5 spliceosomal RNA [K14279]
116603056: U5 spliceosomal RNA [K14279]
116603058: U5 spliceosomal RNA [K14279]
116603061: U5 spliceosomal RNA [K14279]
116603063: U5 spliceosomal RNA [K14279]
116603065: U5 spliceosomal RNA [K14279]
116603067: U5 spliceosomal RNA [K14279]
116603069: U5 spliceosomal RNA [K14279]
116603072: U5 spliceosomal RNA [K14279]
116603074: U5 spliceosomal RNA [K14279]
116603077: U5 spliceosomal RNA [K14279]
116603079: U5 spliceosomal RNA [K14279]
116603458: U5 spliceosomal RNA [K14279]
116603777: U5 spliceosomal RNA [K14279]
116604088: U5 spliceosomal RNA [K14279]
116604089: U5 spliceosomal RNA [K14279]
116604092: U5 spliceosomal RNA [K14279]
116604093: U5 spliceosomal RNA [K14279]
116604094: U5 spliceosomal RNA [K14279]
116604841: U5 spliceosomal RNA [K14279]
116605636: U5 spliceosomal RNA [K14279]
116605641: U5 spliceosomal RNA [K14279]
116605645: U5 spliceosomal RNA [K14279]
116605804: U5 spliceosomal RNA [K14279]
116605805: U5 spliceosomal RNA [K14279]
116605806: U5 spliceosomal RNA [K14279]
116605808: U5 spliceosomal RNA [K14279]
116605809: U5 spliceosomal RNA [K14279]
116605810: U5 spliceosomal RNA [K14279]
116605811: U5 spliceosomal RNA [K14279]
116605819: U5 spliceosomal RNA [K14279]
116605821: U5 spliceosomal RNA [K14279]
116605827: U5 spliceosomal RNA [K14279]
116605832: U5 spliceosomal RNA [K14279]
116605905: U5 spliceosomal RNA [K14279]
116605906: U5 spliceosomal RNA [K14279]
116605907: U5 spliceosomal RNA [K14279]
116605908: U5 spliceosomal RNA [K14279]
116605909: U5 spliceosomal RNA [K14279]
116605910: U5 spliceosomal RNA [K14279]
116605911: U5 spliceosomal RNA [K14279]
116605912: U5 spliceosomal RNA [K14279]
116605913: U5 spliceosomal RNA [K14279]
116605916: U5 spliceosomal RNA [K14279]
116605917: U5 spliceosomal RNA [K14279]
116605918: U5 spliceosomal RNA [K14279]
116605919: U5 spliceosomal RNA [K14279]
116606310: U5 spliceosomal RNA [K14279]
116606311: U5 spliceosomal RNA [K14279]
116606312: U5 spliceosomal RNA [K14279]
116606313: U5 spliceosomal RNA [K14279]
116606314: U5 spliceosomal RNA [K14279]
116606315: U5 spliceosomal RNA [K14279]
116606316: U5 spliceosomal RNA [K14279]
116606317: U5 spliceosomal RNA [K14279]
116606318: U5 spliceosomal RNA [K14279]
116606319: U5 spliceosomal RNA [K14279]
116606320: U5 spliceosomal RNA [K14279]
116606321: U5 spliceosomal RNA [K14279]
116606322: U5 spliceosomal RNA [K14279]
116606323: U5 spliceosomal RNA [K14279]
116606324: U5 spliceosomal RNA [K14279]
116606325: U5 spliceosomal RNA [K14279]
116606326: U5 spliceosomal RNA [K14279]
116606327: U5 spliceosomal RNA [K14279]
116606328: U5 spliceosomal RNA [K14279]
116606329: U5 spliceosomal RNA [K14279]
116606330: U5 spliceosomal RNA [K14279]
116606331: U5 spliceosomal RNA [K14279]
116606332: U5 spliceosomal RNA [K14279]
116606333: U5 spliceosomal RNA [K14279]
116606335: U5 spliceosomal RNA [K14279]
116606336: U5 spliceosomal RNA [K14279]
116606337: U5 spliceosomal RNA [K14279]
116606338: U5 spliceosomal RNA [K14279]
116606339: U5 spliceosomal RNA [K14279]
116606340: U5 spliceosomal RNA [K14279]
116606341: U5 spliceosomal RNA [K14279]
116606342: U5 spliceosomal RNA [K14279]
116606344: U5 spliceosomal RNA [K14279]
116606346: U5 spliceosomal RNA [K14279]
116606658: U5 spliceosomal RNA [K14279]
116606659: U5 spliceosomal RNA [K14279]
116606660: U5 spliceosomal RNA [K14279]
116606661: U5 spliceosomal RNA [K14279]
116606857: U5 spliceosomal RNA [K14279]
116606858: U5 spliceosomal RNA [K14279]
116606859: U5 spliceosomal RNA [K14279]
116606860: U5 spliceosomal RNA [K14279]
116606861: U5 spliceosomal RNA [K14279]
116606862: U5 spliceosomal RNA [K14279]
116606863: U5 spliceosomal RNA [K14279]
116606864: U5 spliceosomal RNA [K14279]
116606865: U5 spliceosomal RNA [K14279]
116606867: U5 spliceosomal RNA [K14279]
116606868: U5 spliceosomal RNA [K14279]
116606869: U5 spliceosomal RNA [K14279]
116606870: U5 spliceosomal RNA [K14279]
116606871: U5 spliceosomal RNA [K14279]
116606872: U5 spliceosomal RNA [K14279]
116606873: U5 spliceosomal RNA [K14279]
116606874: U5 spliceosomal RNA [K14279]
116606875: U5 spliceosomal RNA [K14279]
116606876: U5 spliceosomal RNA [K14279]
116606877: U5 spliceosomal RNA [K14279]
116606878: U5 spliceosomal RNA [K14279]
116606879: U5 spliceosomal RNA [K14279]
116606880: U5 spliceosomal RNA [K14279]
116606881: U5 spliceosomal RNA [K14279]
116606883: U5 spliceosomal RNA [K14279]
116606884: U5 spliceosomal RNA [K14279]
116606885: U5 spliceosomal RNA [K14279]
116606886: U5 spliceosomal RNA [K14279]
116608097: U5 spliceosomal RNA [K14279]
116609604: U5 spliceosomal RNA [K14279]
116612191: U5 spliceosomal RNA [K14279]
116612194: U5 spliceosomal RNA [K14279]
116612195: U5 spliceosomal RNA [K14279]
116612196: U5 spliceosomal RNA [K14279]
116612427: U5 spliceosomal RNA [K14279]
116616026: U5 spliceosomal RNA [K14279]
116616027: U5 spliceosomal RNA [K14279]
116616028: U5 spliceosomal RNA [K14279]
116616029: U5 spliceosomal RNA [K14279]
116616031: U5 spliceosomal RNA [K14279]
116616032: U5 spliceosomal RNA [K14279]
116616033: U5 spliceosomal RNA [K14279]
116616034: U5 spliceosomal RNA [K14279]
116616035: U5 spliceosomal RNA [K14279]
116616036: U5 spliceosomal RNA [K14279]
116616037: U5 spliceosomal RNA [K14279]
116616038: U5 spliceosomal RNA [K14279]
116616039: U5 spliceosomal RNA [K14279]
116616040: U5 spliceosomal RNA [K14279]
116616041: U5 spliceosomal RNA [K14279]
116616042: U5 spliceosomal RNA [K14279]
116616043: U5 spliceosomal RNA [K14279]
116616044: U5 spliceosomal RNA [K14279]
116616045: U5 spliceosomal RNA [K14279]
116616046: U5 spliceosomal RNA [K14279]
116616047: U5 spliceosomal RNA [K14279]
116616048: U5 spliceosomal RNA [K14279]
116616049: U5 spliceosomal RNA [K14279]
116616050: U5 spliceosomal RNA [K14279]
116616052: U5 spliceosomal RNA [K14279]
116616053: U5 spliceosomal RNA [K14279]
116616054: U5 spliceosomal RNA [K14279]
116616055: U5 spliceosomal RNA [K14279]
116616056: U5 spliceosomal RNA [K14279]
116616057: U5 spliceosomal RNA [K14279]
116616058: U5 spliceosomal RNA [K14279]
116616587: U5 spliceosomal RNA [K14279]
116616588: U5 spliceosomal RNA [K14279]
116616589: U5 spliceosomal RNA [K14279]
116617062: U5 spliceosomal RNA [K14279]
116617063: U5 spliceosomal RNA [K14279]
116617064: U5 spliceosomal RNA [K14279]
116617067: U5 spliceosomal RNA [K14279]
116617069: U5 spliceosomal RNA [K14279]
116617071: U5 spliceosomal RNA [K14279]
116617074: U5 spliceosomal RNA [K14279]
116617079: U5 spliceosomal RNA [K14279]
116617082: U5 spliceosomal RNA [K14279]
116617083: U5 spliceosomal RNA [K14279]
116617087: U5 spliceosomal RNA [K14279]
116617088: U5 spliceosomal RNA [K14279]
116617091: U5 spliceosomal RNA [K14279]
116617093: U5 spliceosomal RNA [K14279]
116617094: U5 spliceosomal RNA [K14279]
116617705: U5 spliceosomal RNA [K14279]
116617706: U5 spliceosomal RNA [K14279]
116617707: U5 spliceosomal RNA [K14279]
116617708: U5 spliceosomal RNA [K14279]
116617709: U5 spliceosomal RNA [K14279]
116617710: U5 spliceosomal RNA [K14279]
116617711: U5 spliceosomal RNA [K14279]
116617712: U5 spliceosomal RNA [K14279]
116617713: U5 spliceosomal RNA [K14279]
116617714: U5 spliceosomal RNA [K14279]
116617716: U5 spliceosomal RNA [K14279]
116617717: U5 spliceosomal RNA [K14279]
116617718: U5 spliceosomal RNA [K14279]
116617719: U5 spliceosomal RNA [K14279]
116617720: U5 spliceosomal RNA [K14279]
116617721: U5 spliceosomal RNA [K14279]
116617722: U5 spliceosomal RNA [K14279]
116617723: U5 spliceosomal RNA [K14279]
116617724: U5 spliceosomal RNA [K14279]
116618263: U5 spliceosomal RNA [K14279]
116618268: U5 spliceosomal RNA [K14279]
116618273: U5 spliceosomal RNA [K14279]
116618275: U5 spliceosomal RNA [K14279]
116618280: U5 spliceosomal RNA [K14279]
116618283: U5 spliceosomal RNA [K14279]
116618288: U5 spliceosomal RNA [K14279]
116618290: U5 spliceosomal RNA [K14279]
116618292: U5 spliceosomal RNA [K14279]
116619057: U5 spliceosomal RNA [K14279]
116619058: U5 spliceosomal RNA [K14279]
116619060: U5 spliceosomal RNA [K14279]
116619901: U5 spliceosomal RNA [K14279]
116619924: U5 spliceosomal RNA [K14279]
116621097: U5 spliceosomal RNA [K14279]
116621100: U5 spliceosomal RNA [K14279]
116621106: U5 spliceosomal RNA [K14279]
116603348: U6 spliceosomal RNA [K14280]
116608851: U6 spliceosomal RNA [K14280]
116609809: U6 spliceosomal RNA [K14280]
116610919: U6 spliceosomal RNA [K14280]
116611680: U6 spliceosomal RNA [K14280]
116611695: U6 spliceosomal RNA [K14280]
116611730: U6 spliceosomal RNA [K14280]
116613834: U6 spliceosomal RNA [K14280]
116616974: U6 spliceosomal RNA [K14280]
116616976: U6 spliceosomal RNA [K14280]
116616979: U6 spliceosomal RNA [K14280]
116616982: U6 spliceosomal RNA [K14280]
116616985: U6 spliceosomal RNA [K14280]
116616988: U6 spliceosomal RNA [K14280]
116616990: U6 spliceosomal RNA [K14280]
116616995: U6 spliceosomal RNA [K14280]
116616997: U6 spliceosomal RNA [K14280]
116616998: U6 spliceosomal RNA [K14280]
116617000: U6 spliceosomal RNA [K14280]
116617003: U6 spliceosomal RNA [K14280]
116617006: U6 spliceosomal RNA [K14280]
116619680: U6 spliceosomal RNA [K14280]
116619683: U6 spliceosomal RNA [K14280]
116619685: U6 spliceosomal RNA [K14280]
116619687: U6 spliceosomal RNA [K14280]
5497852: splicing factor 1 [K13095]
5517545: splicing factor 1 [K13095]
5509949: splicing factor U2AF 35 kDa subunit isoform X1 [K12836]
5520567: splicing factor U2AF 50 kDa subunit [K12837]
5514841: probable ATP-dependent RNA helicase DDX46 [K12811; EC 5.6.2.7]
5515330: spliceosome RNA helicase Ddx39b [K12812; EC 5.6.2.7]
5515602: probable ATP-dependent RNA helicase DDX23 isoform X1 [K12858; EC 5.6.2.7]
5521428: U5 small nuclear ribonucleoprotein 200 kDa helicase isoform X1 [K12854; EC 5.6.2.6]
5508495: 116 kDa U5 small nuclear ribonucleoprotein component isoform X1 [K12852]
116607876: pre-mRNA-splicing factor ATP-dependent RNA helicase DHX16-like [K12813; EC 5.6.2.6]
5520321: G-patch domain and KOW motifs-containing protein [K13101]
5517913: pre-mRNA-splicing factor CWC25 homolog isoform X1 [K28450]
5507040: pre-mRNA-splicing factor ATP-dependent RNA helicase PRP16 [K12815; EC 5.6.2.6]
5510423: pre-mRNA-processing factor 17 [K12816]
5510424: pre-mRNA-processing factor 17 [K12816]
5515847: pre-mRNA-splicing factor 18 [K12817]
5512691: pre-mRNA-splicing factor SLU7 [K12819]
5521064: pre-mRNA-splicing factor SLU7 [K12819]
116602118: ATP-dependent RNA helicase DEAH12, chloroplastic-like isoform X1 [K12818; EC 5.6.2.6]
5521736: ATP-dependent RNA helicase DHX8 [K12818; EC 5.6.2.6]
5496362: pre-mRNA-splicing factor ATP-dependent RNA helicase DHX15 [K12820; EC 5.6.2.6]
5497719: pre-mRNA-splicing factor ATP-dependent RNA helicase DHX15 [K12820; EC 5.6.2.6]
5503799: putative pre-mRNA-splicing factor ATP-dependent RNA helicase PRP1 [K12820; EC 5.6.2.6]
5500936: small nuclear ribonucleoprotein-associated protein [K11086]
5497879: small nuclear ribonucleoprotein Sm D1 [K11087]
5507374: small nuclear ribonucleoprotein Sm D1 [K11087]
5504454: small nuclear ribonucleoprotein Sm D2 [K11096]
5519648: small nuclear ribonucleoprotein Sm D3 [K11088]
5510821: small nuclear ribonucleoprotein E [K11097]
5515848: small nuclear ribonucleoprotein F [K11098]
5520969: small nuclear ribonucleoprotein G [K11099]
5498081: U1 small nuclear ribonucleoprotein 70 kDa [K11093]
5508331: U1 small nuclear ribonucleoprotein 70 kDa isoform X1 [K11093]
5519951: U1 small nuclear ribonucleoprotein [K11091]
5509391: U1 small nuclear ribonucleoprotein [K11095]
